Organism: Dioscorea rotundata

Inferred computationally, by protein orthology, from the curated rice pathway; names of forms and residue numbers follow that pathway's proteins.

Steps (the source gives no order):

Reaction 1: IMP dehydrogenase
Reaction: H2O + NAD+ [plastid stroma] + IMP [plastid stroma] => NADH [plastid stroma] + XMP [plastid stroma]
Catalyst: LOC120276680 [plastid], IMP dehydrogenase activity (EC 1.1.1.205)
Where:
  XMP = 5'-xanthylate(2-)

Reaction 2: IMP dehydrogenase
Reaction: H2O + NAD+ [peroxisomal matrix] + IMP [peroxisomal matrix] => NADH [peroxisomal matrix] + XMP [peroxisomal matrix]
Catalyst: LOC120257440 [peroxisomal matrix], IMP dehydrogenase activity (EC 1.1.1.205)

Reaction 3: Hydroxyisourate hydrolase
Reaction: H2O + 5-hydroxyisouric acid [peroxisomal matrix] => 5-hydroxy-2-oxo-4-ureido-2,5-dihydro-1H imidazole-5-carboxylate [peroxisomal matrix]
Catalyst: LOC120272595 [peroxisomal matrix], hydroxyisourate hydrolase activity (EC 3.5.2.17)

Members (3): LOC120257440, LOC120272595, LOC120276680

Name of the pathway: Ureide biosynthesis
Plant Reactome R-DRO-1119407; GO: ureide biosynthetic process (GO:0010137)

Part of: Nucleotide metabolism